A KEGG organism pathway
Organism: Hippoglossus hippoglossus (Atlantic halibut) (Eukaryotes > Animals > Fishes > other Teleostei)
Genes are placed on KEGG's reference pathway by orthology. The organism may not use every step.

Reaction sequence 1:
Step 1: N-Acylsphingosine => Galactosylceramide. UDP-alpha-D-galactose + N-Acylsphingosine <=> UDP + Galactosylceramide (R01500, EC 2.4.1.47). Catalysed by ceramide galactosyltransferase: ugt8 (117763218).
Step 2: Galactosylceramide => Sulfatide. 3'-Phosphoadenylyl sulfate + Galactosylceramide <=> Adenosine 3',5'-bisphosphate + Sulfatide (R04017, EC 2.8.2.11). Catalysed by galactosylceramide sulfotransferase: gal3st1a (117768316), 117769746, gal3st1b (117771589).
Step 3: New starting compound: 1-Alkyl-2-acylglycerol => Galactosyl-1-alkyl-2-acylglycerol. 1-Alkyl-2-acylglycerol + UDP-alpha-D-galactose <=> Galactosyl-1-alkyl-2-acylglycerol + UDP (R10804, EC 2.4.1.47). Catalysed by ceramide galactosyltransferase: ugt8.
Step 4: Galactosyl-1-alkyl-2-acylglycerol => Seminolipid. 3'-Phosphoadenylyl sulfate + Galactosyl-1-alkyl-2-acylglycerol <=> Adenosine 3',5'-bisphosphate + Seminolipid (R10805, EC 2.8.2.11). Catalysed by galactosylceramide sulfotransferase: gal3st1a, 117769746, gal3st1b.

Further reactions:
1-(1-Alkenyl)-sn-glycero-3-phosphocholine => sn-Glycero-3-phosphocholine. 1-(1-Alkenyl)-sn-glycero-3-phosphocholine + H2O <=> Aldehyde + sn-Glycero-3-phosphocholine (R02745, EC 3.3.2.2). Catalysed by alkenylglycerophosphocholine hydrolase: tmem86a (117763340), tmem86b (117766761).
sn-Glycero-3-phosphoethanolamine => 1-(1-Alkenyl)-sn-glycero-3-phosphoethanolamine. 1-(1-Alkenyl)-sn-glycero-3-phosphoethanolamine + H2O <=> Aldehyde + sn-Glycero-3-phosphoethanolamine (R03415, EC 3.3.2.2). Catalysed by alkenylglycerophosphocholine hydrolase: tmem86a, tmem86b.
1-(1-Alkenyl)-sn-glycero-3-phosphoethanolamine => O-1-Alk-1-enyl-2-acyl-sn-glycero-3-phosphoethanolamine. Acyl-CoA + 1-(1-Alkenyl)-sn-glycero-3-phosphoethanolamine <=> CoA + O-1-Alk-1-enyl-2-acyl-sn-glycero-3-phosphoethanolamine (R04413, EC 2.3.1.121). Catalysed by lysophospholipid acyltransferase: lpcat4 (117759054).
O-1-Alk-1-enyl-2-acyl-sn-glycero-3-phosphoethanolamine => 1-(1-Alkenyl)-sn-glycero-3-phosphoethanolamine. O-1-Alk-1-enyl-2-acyl-sn-glycero-3-phosphoethanolamine + H2O <=> 1-(1-Alkenyl)-sn-glycero-3-phosphoethanolamine + Carboxylate (R07379, EC 3.1.1.4). Catalysed by secretory phospholipase A2: 117761185, pla2g12a (117763261), zgc:92162 (117766201), 117767358, 117767676, 117767729, 117771210, 117771212, 117771213, pla2g3 (117771226), proca1 (117772405), pla2g12b (117775943); phospholipase B1, membrane-associated: 117755514, 117756495, 117758817, 117758880; cytosolic phospholipase A2: 117760686, 117766932, 117766933, 117766934, 117766935; calcium-independent phospholipase A2: pla2g6 (117761897); HRAS-like suppressor 3: 117769422, plaat1l (117776712).
1-(1-Alkenyl)-sn-glycero-3-phosphoethanolamine => 1-(1-Alkenyl)-sn-glycerol. 1-(1-Alkenyl)-sn-glycero-3-phosphoethanolamine + H2O <=> 1-(1-Alkenyl)-sn-glycerol + Ethanolamine phosphate (R07380, EC 3.1.4.-). Catalysed by ectonucleotide pyrophosphatase/phosphodiesterase family member 6: enpp6 (117769866).
1-(1-Alkenyl)-sn-glycero-3-phosphoethanolamine => 1-(1-Alkenyl)-sn-glycero-3-phosphate. 1-(1-Alkenyl)-sn-glycero-3-phosphoethanolamine + H2O <=> 1-(1-Alkenyl)-sn-glycero-3-phosphate + Ethanolamine (R07388, EC 3.1.4.39). Catalysed by ectonucleotide pyrophosphatase/phosphodiesterase family member 2: 117771042, enpp2 (117776204); lysophospholipase D: gdpd3a (117766754), gdpd1 (117772907).
O-1-Alk-1-enyl-2-acyl-sn-glycero-3-phosphoethanolamine <=> 1-Alkenyl-2-acylglycerol. O-1-Alk-1-enyl-2-acyl-sn-glycero-3-phosphoethanolamine + CMP <=> 1-Alkenyl-2-acylglycerol + CDP-ethanolamine (R07384, EC 2.7.8.1). Catalysed by ethanolaminephosphotransferase: selenoi (117758420); choline/ethanolamine phosphotransferase: cept1b (117761027).
O-1-Alk-1-enyl-2-acyl-sn-glycero-3-phosphoethanolamine => 2-Acyl-1-(1-alkenyl)-sn-glycero-3-phosphate. O-1-Alk-1-enyl-2-acyl-sn-glycero-3-phosphoethanolamine + H2O <=> 2-Acyl-1-(1-alkenyl)-sn-glycero-3-phosphate + Ethanolamine (R07385, EC 3.1.4.4). Catalysed by phospholipase D1/2: pld1b (117753547), pld1a (117756022), pld2 (117774919); phospholipase D3/4: 117755859, pld7 (117769094), pld3 (117773306).
1-Alkyl-2-acetyl-sn-glycerol => 2-Acetyl-1-alkyl-sn-glycero-3-phosphocholine. CDP-choline + 1-Alkyl-2-acetyl-sn-glycerol <=> CMP + 2-Acetyl-1-alkyl-sn-glycero-3-phosphocholine (R04321, EC 2.7.8.2). Catalysed by diacylglycerol cholinephosphotransferase: chpt1 (117757188); choline/ethanolamine phosphotransferase: cept1b.
2-Acetyl-1-alkyl-sn-glycero-3-phosphocholine => 1-Organyl-2-lyso-sn-glycero-3-phosphocholine. 2-Acetyl-1-alkyl-sn-glycero-3-phosphocholine + H2O <=> 1-Organyl-2-lyso-sn-glycero-3-phosphocholine + Acetate (R04452, EC 3.1.1.47). Catalysed by platelet-activating factor acetylhydrolase: pla2g7 (117758011); platelet-activating factor acetylhydrolase IB subunit alpha: pafah1b1a (117772685), 117774403; platelet-activating factor acetylhydrolase IB subunit beta/gamma: pafah1b2 (117773850), pafah1b3 (117776514).
1-Organyl-2-lyso-sn-glycero-3-phosphocholine => 2-Acetyl-1-alkyl-sn-glycero-3-phosphocholine. Acetyl-CoA + 1-Organyl-2-lyso-sn-glycero-3-phosphocholine <=> CoA + 2-Acetyl-1-alkyl-sn-glycero-3-phosphocholine (R03437, EC 2.3.1.67). Catalysed by lysophosphatidylcholine acyltransferase / lyso-PAF acetyltransferase: lpcat2 (117758771), lpcat1 (117770678), 117777089; lysophospholipid acyltransferase: lpcat4.
1-Organyl-2-lyso-sn-glycero-3-phosphocholine => 1-Radyl-2-acyl-sn-glycero-3-phosphocholine. Acyl-CoA + 1-Organyl-2-lyso-sn-glycero-3-phosphocholine <=> CoA + 1-Radyl-2-acyl-sn-glycero-3-phosphocholine (R03438, EC 2.3.1.23). Catalysed by lysophosphatidylcholine acyltransferase / lyso-PAF acetyltransferase: lpcat2, lpcat1, 117777089.
1-Radyl-2-acyl-sn-glycero-3-phosphocholine => 1-Organyl-2-lyso-sn-glycero-3-phosphocholine. 1-Radyl-2-acyl-sn-glycero-3-phosphocholine + H2O <=> 1-Organyl-2-lyso-sn-glycero-3-phosphocholine + Carboxylate (R07387, EC 3.1.1.4). Catalysed by secretory phospholipase A2: 117761185, pla2g12a, zgc:92162, 117767358, 117767676, 117767729, 117771210, 117771212, 117771213, pla2g3, proca1, pla2g12b; phospholipase B1, membrane-associated: 117755514, 117756495, 117758817, 117758880; cytosolic phospholipase A2: 117760686, 117766932, 117766933, 117766934, 117766935; calcium-independent phospholipase A2: pla2g6; HRAS-like suppressor 3: 117769422, plaat1l.
2-Acyl-1-alkyl-sn-glycero-3-phosphate => 1-Alkyl-2-acylglycerol. 2-Acyl-1-alkyl-sn-glycero-3-phosphate + H2O <=> 1-Alkyl-2-acylglycerol + Orthophosphate (R04162, EC 3.1.3.4). Catalysed by phospholipid phosphatase: 117755960, 117759506, plpp3 (117760640), plpp2b (117760722), ppap2d (117766866), 117768539, plpp1a (117772083), 117778217.
1-Alkyl-2-acylglycerol => 1-Alkyl-2-acylglycerophosphoethanolamine. CDP-ethanolamine + 1-Alkyl-2-acylglycerol <=> CMP + 1-Alkyl-2-acylglycerophosphoethanolamine (R06364, EC 2.7.8.1). Catalysed by ethanolaminephosphotransferase: selenoi; choline/ethanolamine phosphotransferase: cept1b.
1-Alkyl-2-acylglycerophosphoethanolamine => O-1-Alk-1-enyl-2-acyl-sn-glycero-3-phosphoethanolamine. 1-Alkyl-2-acylglycerophosphoethanolamine + 2 Ferrocytochrome b5 + Oxygen + 2 H+ <=> O-1-Alk-1-enyl-2-acyl-sn-glycero-3-phosphoethanolamine + 2 Ferricytochrome b5 + 2 H2O (R04571, EC 1.14.19.77). Catalysed by plasmanylethanolamine desaturase: peds1a (117762948), peds1b (117764114).
1-Alkyl-2-acylglycerol => 1-Radyl-2-acyl-sn-glycero-3-phosphocholine. 1-Alkyl-2-acylglycerol + CDP-choline <=> 1-Radyl-2-acyl-sn-glycero-3-phosphocholine + CMP (R07389, EC 2.7.8.2). Catalysed by diacylglycerol cholinephosphotransferase: chpt1; choline/ethanolamine phosphotransferase: cept1b.
Acylglycerone phosphate => O-Alkylglycerone phosphate. Acylglycerone phosphate + Long-chain alcohol <=> O-Alkylglycerone phosphate + Long-chain acid anion (R04311, EC 2.5.1.26). Catalysed by alkyldihydroxyacetonephosphate synthase: agps (117755476).

This pathway is Ether lipid metabolism - Hippoglossus hippoglossus (Atlantic halibut).
KEGG pathway hhip00565
Class: Metabolism > Lipid metabolism

Modules complete in this genome:
Sulfoglycolipids biosynthesis, ceramide/1-alkyl-2-acylglycerol => sulfatide/seminolipid (M00067)
